MapMan bin: Nucleotide metabolism > purines > catabolism > NSH1-NSH2 nucleoside hydrolase heterodimer
Species: Oryza sativa ssp. japonica
Database: MapMan bin assignment (PLAZA 5.0)
Identifier: 6.1.5.3
Parent bin: Nucleotide metabolism > purines > catabolism
Child terms with annotated genes: Nucleotide metabolism > purines > catabolism > NSH1-NSH2 nucleoside hydrolase heterodimer > component NSH1 (2); Nucleotide metabolism > purines > catabolism > NSH1-NSH2 nucleoside hydrolase heterodimer > component NSH2 (1)

Nucleotide metabolism > purines > catabolism > NSH1-NSH2 nucleoside hydrolase heterodimer > component NSH1 (2):
LOC4346302, LOC4347891

Nucleotide metabolism > purines > catabolism > NSH1-NSH2 nucleoside hydrolase heterodimer > component NSH2 (1):
- LOC4333153 (probable uridine nucleosidase 2)
